Pathway: Mitophagy - yeast - Fusarium pseudograminearum
KEGG pathway fpu04139
Organism: Fusarium pseudograminearum (Eukaryotes > Fungi > Ascomycetes > Sordariomycetes)
Projected from a reference pathway through KEGG orthologs, so not all of it need apply to this organism.
Class: Cellular Processes > Transport and catabolism

[Interactions and regulation (reference wiring, genes placed by orthology)]
* Sirolimus (JAN/USAN/INN) is linked to FPSE_05456 [MTOR] (relation type not given).
* FPSE_05456 [MTOR] activates FPSE_03013 [SNRPD3].
* FPSE_06250 [WSC]/FPSE_08834 [WSC]/FPSE_10933 [WSC] indirectly activates FPSE_05940 [PRKCA].
* FPSE_04528 [SLN1] indirectly inhibits FPSE_08881 [SSK1].
* FPSE_08881 [SSK1] indirectly activates FPSE_11715 [PBS2].
* FPSE_11715 [PBS2] activates FPSE_05892 [P38] by phosphorylation.
* FPSE_05892 [P38] indirectly activates FPSE_00648 [CSNK2A] group (FPSE_00648 [CSNK2A], FPSE_08452 [CSNK2A], FPSE_07889 [CSNK2B], FPSE_11599 [CSNK2B]).
* FPSE_01082 [MKK1_2] activates MGV1 by phosphorylation.
* FPSE_07176 [FIS1] activates FPSE_03356 [DNM1L].
* FPSE_03356 [DNM1L] activates FPSE_00045 [ATG11].
* The complex of FPSE_09082 [MDM34] + FPSE_08714 [MDM10] + FPSE_04371 [MDM12] + FPSE_11934 [MMM1] activates FPSE_03356 [DNM1L].

[Genes]
* FPSE_05456: hypothetical protein [K07203; EC 2.7.11.1]
* FPSE_03013: hypothetical protein [K11088]
* FPSE_04980: hypothetical protein [K08955; EC 3.4.24.-]
* FPSE_06250: hypothetical protein [K11244]
* FPSE_08834: hypothetical protein [K11244]
* FPSE_10933: hypothetical protein [K11244]
* FPSE_05940: hypothetical protein [K02677; EC 2.7.11.13]
* FPSE_01082: hypothetical protein [K08294; EC 2.7.12.2]
* MGV1 (FPSE_12362): MGV1 [K04464; EC 2.7.11.24]
* FPSE_04528: hypothetical protein [K11231; EC 2.7.13.3]
* FPSE_08881: hypothetical protein [K11233]
* FPSE_11715: hypothetical protein [K11227; EC 2.7.12.2]
* FPSE_05892: hypothetical protein [K04441; EC 2.7.11.24]
* FPSE_00648: hypothetical protein [K03097; EC 2.7.11.1]
* FPSE_08452: hypothetical protein [K03097; EC 2.7.11.1]
* FPSE_07889: hypothetical protein [K03115]
* FPSE_11599: hypothetical protein [K03115]
* FPSE_07176: hypothetical protein [K17969]
* FPSE_03356: hypothetical protein [K17065; EC 3.6.5.5]
* FPSE_00045: hypothetical protein [K08330]
* FPSE_09082: hypothetical protein [K17775]
* FPSE_08714: hypothetical protein [K17774]
* FPSE_04371: hypothetical protein [K17765]
* FPSE_11934: hypothetical protein [K17764]
* FPSE_01313: hypothetical protein [K08341]
* FPSE_06138: hypothetical protein [K08269; EC 2.7.11.1]
* FPSE_01244: hypothetical protein [K19717]
* FPSE_06561: hypothetical protein [K19708; EC 3.1.3.16, 3.1.3.43]
* FPSE_08839: hypothetical protein [K00889; EC 2.7.1.68]
* FPSE_03334: hypothetical protein [K18191]
* FPSE_05181: hypothetical protein [K02332; EC 2.7.7.7]
* FPSE_06828: hypothetical protein [K17800]
* FPSE_12383: hypothetical protein [K11841; EC 3.4.19.12]
